KBase model GCF_001605965.1: Alanine, aspartate and glutamate metabolism
Organism: Pseudomonas koreensis
16 reactions and 28 genes.
The model file names no subsystems; reactions are grouped by the subsystem or pathway that their identifiers have in BiGG, VMH, KEGG or MetaCyc, so a group may be only a fragment of its pathway.

1. (S)-1-pyrroline-5-carboxylate:NAD+ oxidoreductase (rxn00503_c0), EC 1.5.1.12
   2 H2O + NAD + 1-Pyrroline-5-carboxylate ⇌ NADH + L-Glutamate + H+  (cytosol)
   Genes: AYO71_RS05020

2. L-glutamine:D-fructose-6-phosphate isomerase (deaminating) (rxn00555_c0), EC 2.6.1.16
   L-Glutamine + D-fructose-6-phosphate ⇌ L-Glutamate + D-Glucosamine phosphate  (cytosol)
   Genes: AYO71_RS02670

3. L-Glutamate:NAD+ oxidoreductase (deaminating) (rxn00182_c0), EC 1.4.1.2, 1.4.1.3, 1.4.1.4
   H2O + NAD + L-Glutamate ⇌ NADH + NH3 + 2-Oxoglutarate + H+  (cytosol)
   Genes: AYO71_RS17985

4. 4-Aminobutanoate:2-oxoglutarate aminotransferase (rxn01204_c0), EC 2.6.1.19
   2-Oxoglutarate + GABA ⇌ L-Glutamate + 4-Oxobutanoate  (cytosol)
   Genes: AYO71_RS03760

5. L-Glutamate:ammonia ligase (ADP-forming) (rxn00187_c0), EC 6.3.1.2
   ATP + NH3 + L-Glutamate → ADP + Phosphate + L-Glutamine + H+  (cytosol)
   Genes: (AYO71_RS01510 and AYO71_RS19060) or AYO71_RS04505

6. L-aspartate:L-glutamine amido-ligase (AMP-forming) (rxn00416_c0), EC 6.3.5.4
   H2O + ATP + L-Aspartate + L-Glutamine → PPi + AMP + L-Glutamate + 2 H+ + L-Asparagine  (cytosol)
   Genes: AYO71_RS22505

7. L-Glutamate:NADP+ oxidoreductase (deaminating) (rxn00184_c0), EC 1.4.1.3, 1.4.1.4
   H2O + NADP + L-Glutamate ⇌ NADPH + NH3 + 2-Oxoglutarate + H+  (cytosol)
   Genes: AYO71_RS26275

8. L-Aspartate:2-oxoglutarate aminotransferase (rxn00260_c0), EC 2.6.1.1
   2-Oxoglutarate + L-Aspartate ⇌ L-Glutamate + Oxaloacetate  (cytosol)
   Genes: AYO71_RS17595 and AYO71_RS04345 and AYO71_RS11485 and AYO71_RS10385 and AYO71_RS22980 and AYO71_RS00445 and AYO71_RS19425

9. L-Glutamate:NADP+ oxidoreductase (transaminating) (rxn00085_c0), EC 1.4.1.13
   NADP + 2 L-Glutamate ⇌ NADPH + 2-Oxoglutarate + L-Glutamine + H+  (cytosol)
   Genes: AYO71_RS04820 and AYO71_RS04825 and AYO71_RS10520 and AYO71_RS21865 and AYO71_RS09075

10. L-Glutamine amidohydrolase (rxn00189_c0), EC 3.5.1.2, 3.5.1.38, 6.3.5.4
   H2O + L-Glutamine → NH3 + L-Glutamate  (cytosol)
   Genes: AYO71_RS18685

11. L-Asparagine amidohydrolase (rxn00342_c0), EC 3.5.1.1, 3.5.1.38
   H2O + L-Asparagine → NH3 + L-Aspartate  (cytosol)
   Genes: AYO71_RS12555

12. L-Aspartic acid:oxygen oxidoreductase (deaminating) (rxn00262_c0), EC 1.4.3.16, 1.4.3.2
   H2O + O2 + L-Aspartate → NH3 + H2O2 + Oxaloacetate  (cytosol)
   Genes: AYO71_RS09465

13. L-Citrulline:L-aspartate ligase (AMP-forming) (rxn01434_c0), EC 6.3.4.5
   ATP + L-Aspartate + Citrulline ⇌ PPi + AMP + 2 H+ + L-Argininosuccinate  (cytosol)
   Genes: AYO71_RS24505

14. 2-(Nomega-L-arginino)succinate arginine-lyase (fumarate-forming) (rxn00802_c0), EC 4.3.2.1
   L-Argininosuccinate ⇌ L-Arginine + Fumarate  (cytosol)
   Genes: AYO71_RS01160

15. L-Aspartate ammonia-lyase (rxn00347_c0), EC 3.5.1.38, 4.3.1.1
   L-Aspartate ⇌ NH3 + Fumarate  (cytosol)
   Genes: AYO71_RS00480

16. Succinate-semialdehyde:NAD+ oxidoreductase (rxn00508_c0), EC 1.2.1.16, 1.2.1.24
   H2O + NAD + 4-Oxobutanoate → NADH + Succinate + 2 H+  (cytosol)
   Genes: AYO71_RS18415